# Pentose and glucuronate interconversions - Leisingera methylohalidivorans
KEGG pathway lmd00040
Organism: Leisingera methylohalidivorans (Prokaryotes > Bacteria > Alphaproteobacteria > Leisingera)
The steps and any description are KEGG's general ones. This genome's genes are matched to them by orthology.
Only part of this genome's gene assignments is listed here.
Class: Metabolism > Carbohydrate metabolism

## Reactions
D-Glucose 1-phosphate => UDP-glucose. UTP + D-Glucose 1-phosphate <=> Diphosphate + UDP-glucose (R00289, EC 2.7.7.9). Catalysed by UTP--glucose-1-phosphate uridylyltransferase: METH_19785.
2,5-Dioxopentanoate => 2-Oxoglutarate. 2,5-Dioxopentanoate + NADP+ + H2O <=> 2-Oxoglutarate + NADPH + H+ (R00264, EC 1.2.1.26). Catalysed by 2,5-dioxopentanoate dehydrogenase: METH_17220, METH_17530.
D-Ribulose 5-phosphate <=> D-Xylulose 5-phosphate (R01529, EC 5.1.3.1). Catalysed by ribulose-phosphate 3-epimerase: METH_03615.
D-Ribulose 1-phosphate <=> Glycerone phosphate + Glycolaldehyde (R12696, EC 4.1.2.17). Catalysed by L-fuculose-phosphate aldolase: METH_08510.
